Organism: Paraburkholderia largidicola. Proteins placed by automatic annotation (unreviewed entries).

Sub-pathway: CO(2) and NH(3) from urea (urease route)
Step 1 of 1: urease (EC 3.5.1.5). Genes: ureA (PPGU16_24540, A0A7I8BKX9), ureB (PPGU16_24550, A0A7I8BM40), ureC (PPGU16_24560, A0A7I8BMC4)
  urea + 2 H2O + H(+) = hydrogencarbonate + 2 NH4(+) [RHEA:20557]

Pathway: urea degradation (nitrogen metabolism) in Paraburkholderia largidicola.
